Oxidative phosphorylation in Allocoleopsis franciscana PCC 7113

Class: Energy metabolism. Proteins placed by automatic annotation (unreviewed entries).

Member: cytochrome-c oxidase (EC 7.1.1.9). Genes: Mic7113_0966 (K9WAR3), Mic7113_3050 (K9WH04), Mic7113_3735 (K9WI43), Mic7113_4335 (K9WKI9)
  4 Fe(II)-[cytochrome c] + O2 + 8 H(+)(in) = 4 Fe(III)-[cytochrome c] + 2 H2O + 4 H(+)(out) [RHEA:11436]
